MapMan bin: Vesicle trafficking > Golgi-ER retrograde trafficking > vesicle tethering > COG tethering complex > component COG8
Species: Durio zibethinus
Database: MapMan bin assignment (PLAZA 5.0)
Identifier: 22.2.3.1.8
Parent bin: Vesicle trafficking > Golgi-ER retrograde trafficking > vesicle tethering > COG tethering complex

Genes assigned to this bin (1):
- Duzib187G1306
